# Pentose phosphate pathway - Candidatus Tyloplasma litorale
KEGG pathway tll00030
Organism: Candidatus Tyloplasma litorale (Prokaryotes > Bacteria > Mycoplasmatota > Tyloplasma)
The steps and any description are KEGG's general ones. This genome's genes are matched to them by orthology.
Only part of this genome's gene assignments is listed here.
Class: Metabolism > Carbohydrate metabolism

## Formaldehyde assimilation, ribulose monophosphate pathway (module M00345, partly present)
(1) D-Ribulose 5-phosphate + Formaldehyde <=> D-arabino-Hex-3-ulose 6-phosphate. Reaction R05338.
(2) D-arabino-Hex-3-ulose 6-phosphate <=> D-Fructose 6-phosphate. Reaction R05339.
(3) D-Fructose 6-phosphate => D-Fructose 1,6-bisphosphate. ATP + D-Fructose 6-phosphate <=> ADP + D-Fructose 1,6-bisphosphate (R00756, EC 2.7.1.11). Catalysed by 6-phosphofructokinase 1: pfkA (TYPL_3600).
(4) D-Fructose 1,6-bisphosphate <=> D-Glyceraldehyde 3-phosphate. D-Fructose 1,6-bisphosphate <=> Glycerone phosphate + D-Glyceraldehyde 3-phosphate (R01068, EC 4.1.2.13). Catalysed by fructose-bisphosphate aldolase, class II: fbaA (TYPL_0370).

## Further reactions
* D-Fructose 6-phosphate <=> alpha-D-Glucose 6-phosphate. alpha-D-Glucose 6-phosphate <=> D-Fructose 6-phosphate (R13199, EC 5.3.1.9). Catalysed by glucose-6-phosphate isomerase: TYPL_4610.
* alpha-D-Glucose 6-phosphate <=> beta-D-Glucose 6-phosphate (R02739, EC 5.3.1.9). Catalysed by glucose-6-phosphate isomerase: TYPL_4610.
* D-Ribose 5-phosphate <=> 5-Phospho-alpha-D-ribose 1-diphosphate. ATP + D-Ribose 5-phosphate <=> AMP + 5-Phospho-alpha-D-ribose 1-diphosphate (R01049, EC 2.7.6.1). Catalysed by ribose-phosphate pyrophosphokinase: prs (TYPL_4990).
* alpha-D-Glucose 6-phosphate <=> beta-D-Fructose 6-phosphate (R02740, EC 5.3.1.9). Catalysed by glucose-6-phosphate isomerase: TYPL_4610.
* 2-Deoxy-D-ribose 5-phosphate <=> D-Glyceraldehyde 3-phosphate. 2-Deoxy-D-ribose 5-phosphate <=> D-Glyceraldehyde 3-phosphate + Acetaldehyde (R01066, EC 4.1.2.4). Catalysed by deoxyribose-phosphate aldolase: deoC (TYPL_2350).

## Modules complete in this genome
* PRPP biosynthesis, ribose-5P => PRPP (M00005)
